Organism: Skermanella stibiiresistens SB22. Proteins placed by automatic annotation (unreviewed entries).

Member: 6-carboxytetrahydropterin synthase (EC 4.1.2.50). Genes: N825_35835 (W9GPE1), N825_35720 (W9H361)
  7,8-dihydroneopterin 3'-triphosphate + H2O = 6-carboxy-5,6,7,8-tetrahydropterin + triphosphate + acetaldehyde + 2 H(+) [RHEA:27966]
Member: 7-carboxy-7-deazaguanine synthase (EC 4.3.99.3). Genes: queE (N825_26760, W9GRP2)
  6-carboxy-5,6,7,8-tetrahydropterin + H(+) = 7-carboxy-7-carbaguanine + NH4(+) [RHEA:27974]
Member: 7-cyano-7-deazaguanine synthase (EC 6.3.4.20). Genes: queC (N825_26765, W9GRA7)
  7-carboxy-7-carbaguanine + NH4(+) + 2 ATP = 7-cyano-7-carbaguanine + 2 AMP + 2 diphosphate + 2 H(+) [RHEA:27982]

Pathway: 7-cyano-7-deazaguanine biosynthesis (purine metabolism) in Skermanella stibiiresistens SB22.
